Pathway: Carbon fixation pathways in prokaryotes - Pampinifervens florentissimum
KEGG pathway pflo00720
Organism: Pampinifervens florentissimum (Prokaryotes > Bacteria > Aquificota > Pampinifervens)
Derived from the reference map by orthology, which does not show that the pathway is active here.
Only part of this genome's gene assignments is listed here.
Class: Metabolism > Energy metabolism

## Reactions
Acetyl-CoA => Malonyl-CoA. ATP + Acetyl-CoA + HCO3- <=> ADP + Orthophosphate + Malonyl-CoA (R00742, EC 6.4.1.2). Catalysed by acetyl-CoA carboxylase, biotin carboxylase subunit: accC (G3M65_02380); acetyl-CoA carboxylase biotin carboxyl carrier protein: accB (G3M65_03190).
Fumarate <=> (S)-Malate. (S)-Malate <=> Fumarate + H2O (R01082, EC 4.2.1.2). Catalysed by fumarate hydratase subunit alpha: G3M65_01960.
Acetyl-CoA => Pyruvate. 2 Reduced ferredoxin + Acetyl-CoA + CO2 + 2 H+ <=> 2 Oxidized ferredoxin + Pyruvate + CoA (R01196, EC 1.2.7.1). Catalysed by pyruvate ferredoxin oxidoreductase alpha subunit: G3M65_05920.
Pyruvate => Oxaloacetate. ATP + Pyruvate + HCO3- <=> ADP + Orthophosphate + Oxaloacetate (R00344, EC 6.4.1.1). Catalysed by pyruvate carboxylase subunit B: oadA (G3M65_01100).
Oxaloacetate => (S)-Malate. (S)-Malate + NAD+ <=> Oxaloacetate + NADH + H+ (R00342, EC 1.1.1.37). Catalysed by malate dehydrogenase: G3M65_01965.
Fumarate <=> Succinate. Succinate + NAD+ <=> Fumarate + NADH + H+ (R00402, EC 1.3.1.6). Catalysed by NADH-dependent fumarate reductase subunit E: G3M65_05640.
Succinate => Succinyl-CoA. ATP + Succinate + CoA <=> ADP + Orthophosphate + Succinyl-CoA (R00405, EC 6.2.1.5). Catalysed by succinyl-CoA synthetase alpha subunit: sucD (G3M65_07650); succinyl-CoA synthetase beta subunit: sucC (G3M65_07665).
2-Oxoglutarate => Isocitrate. Isocitrate + NADP+ <=> 2-Oxoglutarate + CO2 + NADPH + H+ (R00267, EC 1.1.1.42). Catalysed by isocitrate dehydrogenase: G3M65_00125.
Citrate => (3S)-Citryl-CoA. ATP + Citrate + CoA <=> ADP + Orthophosphate + (3S)-Citryl-CoA (R01322, EC 6.2.1.18). Catalysed by citryl-CoA synthetase large subunit: G3M65_04780; citryl-CoA synthetase small subunit: G3M65_01950.
(3S)-Citryl-CoA => Oxaloacetate + Acetyl-CoA. (3S)-Citryl-CoA <=> Acetyl-CoA + Oxaloacetate (R00354, EC 4.1.3.34). Catalysed by citryl-CoA lyase: G3M65_06430.
10-Formyltetrahydrofolate => 5,10-Methenyltetrahydrofolate. 5,10-Methenyltetrahydrofolate + H2O <=> 10-Formyltetrahydrofolate + H+ (R01655, EC 3.5.4.9). Catalysed by methylenetetrahydrofolate dehydrogenase (NADP+) / methenyltetrahydrofolate cyclohydrolase: folD (G3M65_00765).
5,10-Methenyltetrahydrofolate => 5,10-Methylenetetrahydrofolate. 5,10-Methylenetetrahydrofolate + NADP+ <=> 5,10-Methenyltetrahydrofolate + NADPH (R01220, EC 1.5.1.5). Catalysed by methylenetetrahydrofolate dehydrogenase (NADP+) / methenyltetrahydrofolate cyclohydrolase: folD.
5,10-Methylenetetrahydrofolate => 5-Methyltetrahydrofolate. 5-Methyltetrahydrofolate + NAD+ <=> 5,10-Methylenetetrahydrofolate + NADH + H+ (R07168, EC 1.5.1.54). Catalysed by methylenetetrahydrofolate reductase (NADH): metF (G3M65_02800).
Acetate => Acetyl-CoA. ATP + Acetate + CoA <=> AMP + Diphosphate + Acetyl-CoA (R00235, EC 6.2.1.1). Catalysed by acetyl-CoA synthetase: acs (G3M65_09550).
